Succinyl-CoA degradation in Aspergillus violaceofuscus CBS 115571

Class: Ketone metabolism. Proteins placed by automatic annotation (unreviewed entries).

Sub-pathway: acetoacetyl-CoA from succinyl-CoA
Step 1 of 1: 3-oxoacid CoA-transferase (EC 2.8.3.5). Genes: BO99DRAFT_484302 (A0A2V5H246), BO99DRAFT_359003 (A0A2V5H6Y8), BO99DRAFT_245166 (A0A2V5HHY7)
  a 3-oxo acid + succinyl-CoA = a 3-oxoacyl-CoA + succinate [RHEA:24564]
